Pyridoxal 5'-phosphate salvage in Flavobacterium oncorhynchi

Class: Cofactor metabolism. Proteins placed by automatic annotation (unreviewed entries).

Sub-pathway: pyridoxal 5'-phosphate from pyridoxine 5'-phosphate
Step 1 of 1: pyridoxal 5'-phosphate synthase (EC 1.4.3.5). Genes: pdxH (B0A75_03170, A0A226I8J0)
  pyridoxine 5'-phosphate + O2 = pyridoxal 5'-phosphate + H2O2 [RHEA:15149]
  pyridoxamine 5'-phosphate + O2 + H2O = pyridoxal 5'-phosphate + H2O2 + NH4(+) [RHEA:15817]
